EMBL GEMs Halomicronema hongdechloris C2206: PHAs Metabolism
Organism: Halomicronema hongdechloris C2206
4 reactions and 1 gene.
The model file names no subsystems; reactions are grouped by the subsystem or pathway that their identifiers have in BiGG, VMH, KEGG or MetaCyc, so a group may be only a fragment of its pathway.

1. 3 Hydroxyacyl ACPCoA Transacylase
   (R)-3-Hydroxydecanoyl-[acyl-carrier protein] + CoA <=> Acyl carrier protein + (R)-Hydroxydecanoyl-CoA  (cytosol)

2. 3 Hydroxyacyl ACPCoA Transacylase
   (R)-3-Hydroxyhexanoyl-[acyl-carrier protein] + CoA <=> Acyl carrier protein + (R)-Hydroxyhexanoyl-CoA  (cytosol)

3. 3R  3 Hydroxyacyl CoANADP oxidoreductase, EC 1.1.1.36
   3-Oxohexanoyl-CoA + H+ + NADPH <=> NADP+ + (R)-Hydroxyhexanoyl-CoA  (cytosol)
   Genes: WP_080806896.1

4. 3R  3 Hydroxyacyl CoANADP oxidoreductase, EC 1.1.1.36
   3-Oxodecanoyl-CoA + H+ + NADPH <=> NADP+ + (R)-Hydroxydecanoyl-CoA  (cytosol)
   Genes: WP_080806896.1